L-isoleucine biosynthesis in Abditibacterium utsteinense

Class: Amino-acid biosynthesis. Proteins placed by automatic annotation (unreviewed entries).

Sub-pathway: 2-oxobutanoate from pyruvate
Step 1 of 3: (R)-citramalate synthase (EC 2.3.3.21). Genes: B1R32_107140 (A0A2S8STI7)
  pyruvate + acetyl-CoA + H2O = (3R)-citramalate + CoA + H(+) [RHEA:19045]

Sub-pathway: L-isoleucine from 2-oxobutanoate
Step 1 of 4: acetolactate synthase (EC 2.2.1.6). Genes: B1R32_12617 (A0A2S8SPA9), B1R32_12618 (A0A2S8SPC7)
  2 pyruvate + H(+) = (2S)-2-acetolactate + CO2 [RHEA:25249]
Step 2 of 4: ketol-acid reductoisomerase (NADP(+)) (EC 1.1.1.86); ketol-acid reductoisomerase [NAD(P)(+)] (EC 1.1.1.383). Genes: ilvC (B1R32_105167, A0A2S8SUL2)
  (2R)-2,3-dihydroxy-3-methylbutanoate + NADP(+) = (2S)-2-acetolactate + NADPH + H(+) [RHEA:22068]
  (2R,3R)-2,3-dihydroxy-3-methylpentanoate + NADP(+) = (S)-2-ethyl-2-hydroxy-3-oxobutanoate + NADPH + H(+) [RHEA:13493]
Step 3 of 4: dihydroxy-acid dehydratase (EC 4.2.1.9). Genes: ilvD (B1R32_104132, A0A2S8SV05)
  (2R,3R)-2,3-dihydroxy-3-methylpentanoate = (S)-3-methyl-2-oxopentanoate + H2O [RHEA:27694]
  (2R)-2,3-dihydroxy-3-methylbutanoate = 3-methyl-2-oxobutanoate + H2O [RHEA:24809]
Step 4 of 4: branched-chain-amino-acid transaminase (EC 2.6.1.42). Genes: ilvE (B1R32_108124, A0A2S8SSY3)
  L-leucine + 2-oxoglutarate = 4-methyl-2-oxopentanoate + L-glutamate [RHEA:18321]
  L-valine + 2-oxoglutarate = 3-methyl-2-oxobutanoate + L-glutamate [RHEA:24813]
  L-isoleucine + 2-oxoglutarate = (S)-3-methyl-2-oxopentanoate + L-glutamate [RHEA:24801]
